AMP biosynthesis via de novo pathway in Cebus imitator

Class: Purine metabolism. Proteins placed by automatic annotation (unreviewed entries).

Sub-pathway: AMP from IMP
Step 1 of 2: adenylosuccinate synthase (EC 6.3.4.4). Genes: ADSS (A0A2K5PMC1), ADSSL1 (A0A2K5Q1L9), ENSCCAG00000035681.1 (A0A2K5S583)
  IMP + L-aspartate + GTP = N(6)-(1,2-dicarboxyethyl)-AMP + GDP + phosphate + 2 H(+) [RHEA:15753]
Step 2 of 2: adenylosuccinate lyase (EC 4.3.2.2). Genes: ADSL (A0A2K5PJK8)
  N(6)-(1,2-dicarboxyethyl)-AMP = fumarate + AMP [RHEA:16853]
  (2S)-2-[5-amino-1-(5-phospho-beta-D-ribosyl)imidazole-4-carboxamido]succinate = 5-amino-1-(5-phospho-beta-D-ribosyl)imidazole-4-carboxamide + fumarate [RHEA:23920]
Step 2 of 2: adenylosuccinate lyase (EC 4.3.2.2). Genes: ADSL (A0A2K5PJJ7)
  (2S)-2-[5-amino-1-(5-phospho-beta-D-ribosyl)imidazole-4-carboxamido]succinate = 5-amino-1-(5-phospho-beta-D-ribosyl)imidazole-4-carboxamide + fumarate [RHEA:23920]
  N(6)-(1,2-dicarboxyethyl)-AMP = fumarate + AMP [RHEA:16853]
